L-lysine biosynthesis via DAP pathway in Desulfocucumis palustris

Class: Amino-acid biosynthesis. Proteins placed by automatic annotation (unreviewed entries).

Sub-pathway: (S)-tetrahydrodipicolinate from L-aspartate
Step 1 of 4: aspartate kinase (EC 2.7.2.4). Genes: DCCM_3303 (A0A2L2XJU3)
  L-aspartate + ATP = 4-phospho-L-aspartate + ADP [RHEA:23776]
Step 2 of 4: aspartate-semialdehyde dehydrogenase (EC 1.2.1.11). Genes: asd (DCCM_3304, A0A2L2XDH8)
  L-aspartate 4-semialdehyde + phosphate + NADP(+) = 4-phospho-L-aspartate + NADPH + H(+) [RHEA:24284]
Step 3 of 4: 4-hydroxy-tetrahydrodipicolinate synthase (EC 4.3.3.7). Genes: dapA (DCCM_0763, A0A2L2X8L6), dapA (DCCM_3302, A0A2L2XDF2)
  L-aspartate 4-semialdehyde + pyruvate = (2S,4S)-4-hydroxy-2,3,4,5-tetrahydrodipicolinate + H2O + H(+) [RHEA:34171]
Step 4 of 4: 4-hydroxy-tetrahydrodipicolinate reductase (EC 1.17.1.8). Genes: dapB (DCCM_3307, A0A2L2XD94)
  (S)-2,3,4,5-tetrahydrodipicolinate + NAD(+) + H2O = (2S,4S)-4-hydroxy-2,3,4,5-tetrahydrodipicolinate + NADH + H(+) [RHEA:35323]
  (S)-2,3,4,5-tetrahydrodipicolinate + NADP(+) + H2O = (2S,4S)-4-hydroxy-2,3,4,5-tetrahydrodipicolinate + NADPH + H(+) [RHEA:35331]

Sub-pathway: LL-2,6-diaminopimelate from (S)-tetrahydrodipicolinate (aminotransferase route)
Step 1 of 1: LL-diaminopimelate aminotransferase (EC 2.6.1.83). Genes: dapL (DCCM_0754, A0A2L2X8W5)
  (2S,6S)-2,6-diaminopimelate + 2-oxoglutarate = (S)-2,3,4,5-tetrahydrodipicolinate + L-glutamate + H2O + H(+) [RHEA:23988]

Sub-pathway: DL-2,6-diaminopimelate from LL-2,6-diaminopimelate
Step 1 of 1: diaminopimelate epimerase (EC 5.1.1.7). Genes: dapF (DCCM_0753, A0A2L2X8K7)
  (2S,6S)-2,6-diaminopimelate = meso-2,6-diaminopimelate [RHEA:15393]

Sub-pathway: L-lysine from DL-2,6-diaminopimelate
Step 1 of 1: diaminopimelate decarboxylase (EC 4.1.1.20). Genes: lysA (DCCM_3586, A0A2L2XE02), lysA (DCCM_4364, A0A2L2XMR2)
  meso-2,6-diaminopimelate + H(+) = L-lysine + CO2 [RHEA:15101]
